A KEGG organism pathway
Organism: Cupriavidus necator N-1 (Prokaryotes > Bacteria > Betaproteobacteria > Cupriavidus)
The steps and any description are KEGG's general ones. This genome's genes are matched to them by orthology.

[Reaction sequence 1]
1) Oxaloacetate => Phosphoenolpyruvate. GTP + Oxaloacetate <=> GDP + Phosphoenolpyruvate + CO2 (R00431, EC 4.1.1.32). Catalysed by phosphoenolpyruvate carboxykinase (GTP): CNE_1c36630. Alternatively: ITP + Oxaloacetate <=> IDP + Phosphoenolpyruvate + CO2 (R00726, EC 4.1.1.32). Catalysed by phosphoenolpyruvate carboxykinase (GTP): CNE_1c36630.
2) Phosphoenolpyruvate <=> 2-Phospho-D-glycerate. 2-Phospho-D-glycerate <=> Phosphoenolpyruvate + H2O (R00658, EC 4.2.1.11). Catalysed by enolase 1/2/3: eno1 (CNE_1c11340), eno2 (CNE_1c20630).
3) 2-Phospho-D-glycerate <=> 3-Phospho-D-glycerate (R01518, EC 5.4.2.11). Catalysed by 2,3-bisphosphoglycerate-dependent phosphoglycerate mutase: gpmA (CNE_1c03480); 2,3-bisphosphoglycerate-dependent phosphoglycerate mutase: pgaM (CNE_1c05150).
4) 3-Phospho-D-glycerate <=> 3-Phospho-D-glyceroyl phosphate. ATP + 3-Phospho-D-glycerate <=> ADP + 3-Phospho-D-glyceroyl phosphate (R01512, EC 2.7.2.3). Catalysed by phosphoglycerate kinase: CNE_1c05930, cbbK (CNE_2c13430).
5) 3-Phospho-D-glyceroyl phosphate <=> D-Glyceraldehyde 3-phosphate. D-Glyceraldehyde 3-phosphate + Orthophosphate + NAD+ <=> 3-Phospho-D-glyceroyl phosphate + NADH + H+ (R01061, EC 1.2.1.12). Catalysed by glyceraldehyde 3-phosphate dehydrogenase (phosphorylating): gapA (CNE_1c31020), cbbG (CNE_2c13440).
6) D-Glyceraldehyde 3-phosphate <=> Glycerone phosphate (R01015, EC 5.3.1.1). Catalysed by triosephosphate isomerase (TIM): tpiA (CNE_1c09900).
7) Glycerone phosphate + D-Glyceraldehyde 3-phosphate <=> D-Fructose 1,6-bisphosphate. D-Fructose 1,6-bisphosphate <=> Glycerone phosphate + D-Glyceraldehyde 3-phosphate (R01068, EC 4.1.2.13). Catalysed by fructose-bisphosphate aldolase, class I: fbaB (CNE_2c03050); fructose-bisphosphate aldolase, class II: fbaB (CNE_1c05950), cbbA (CNE_2c13420).
8) D-Fructose 1,6-bisphosphate => D-Fructose 6-phosphate. D-Fructose 1,6-bisphosphate + H2O <=> D-Fructose 6-phosphate + Orthophosphate (R00762, EC 3.1.3.11). Catalysed by fructose-1,6-bisphosphatase I / sedoheptulose-1,7-bisphosphatase: cbbF (CNE_2c13480); fructose-1,6-bisphosphatase I: fbp (CNE_1c09420).

[Reaction sequence 2]
1) Pyruvate + Thiamin diphosphate => 2-(alpha-Hydroxyethyl)thiamine diphosphate. Pyruvate + Thiamin diphosphate <=> 2-(alpha-Hydroxyethyl)thiamine diphosphate + CO2 (R00014, EC 1.2.4.1). Catalysed by pyruvate dehydrogenase E1 component: pdhA4 (CNE_BB2p02460), pdhA (CNE_1c14010), pdhA (CNE_2c12710), pdhA1 (CNE_BB2p00410).
2) 2-(alpha-Hydroxyethyl)thiamine diphosphate + Enzyme N6-(lipoyl)lysine <=> [Dihydrolipoyllysine-residue acetyltransferase] S-acetyldihydrolipoyllysine + Thiamin diphosphate (R03270, EC 1.2.4.1). Catalysed by pyruvate dehydrogenase E1 component: pdhA4, pdhA, pdhA1.
3) [Dihydrolipoyllysine-residue acetyltransferase] S-acetyldihydrolipoyllysine <=> Acetyl-CoA + Enzyme N6-(dihydrolipoyl)lysine. Acetyl-CoA + Enzyme N6-(dihydrolipoyl)lysine <=> CoA + [Dihydrolipoyllysine-residue acetyltransferase] S-acetyldihydrolipoyllysine (R02569, EC 2.3.1.12). Catalysed by pyruvate dehydrogenase E2 component (dihydrolipoyllysine-residue acetyltransferase): pdhB (CNE_1c14020), acoC (CNE_2c01310).
- Alternative to steps 1-3: Pyruvate => Acetyl-CoA. Pyruvate + CoA + NAD+ <=> Acetyl-CoA + CO2 + NADH + H+ (R00209, EC 1.2.1.104). Catalysed by pyruvate dehydrogenase E1 component: pdhA4, pdhA, pdhA1; dihydrolipoyl dehydrogenase: pdhL (CNE_1c14040), pdhD (CNE_2c10580), odhL (CNE_1c22330); pyruvate dehydrogenase E2 component (dihydrolipoyllysine-residue acetyltransferase): pdhB, acoC.
4) Enzyme N6-(dihydrolipoyl)lysine <=> Enzyme N6-(lipoyl)lysine. Enzyme N6-(dihydrolipoyl)lysine + NAD+ <=> Enzyme N6-(lipoyl)lysine + NADH + H+ (R07618, EC 1.8.1.4). Catalysed by dihydrolipoyl dehydrogenase: pdhL, pdhD, odhL.

[Reaction sequence 3 (genes listed for only part of it)]
1) alpha-D-Glucose => alpha-D-Glucose 6-phosphate. ATP + alpha-D-Glucose <=> ADP + alpha-D-Glucose 6-phosphate (R01786, EC 2.7.1.2). Catalysed by glucokinase: glk (CNE_2c24740).
2) alpha-D-Glucose 6-phosphate <=> D-Fructose 6-phosphate (R13199, EC 5.3.1.9). Catalysed by glucose-6-phosphate isomerase: pgi1 (CNE_1c03310), pgi3 (CNE_1c15270), pgi (CNE_2c15010).
3) D-Fructose 6-phosphate => D-Fructose 1,6-bisphosphate. Reaction R00756 or R05805. No gene is listed for this step.
4) D-Fructose 1,6-bisphosphate <=> Glycerone phosphate + D-Glyceraldehyde 3-phosphate. Reaction R01068 (fbaB, cbbA), as in step 7 of reaction sequence 1.
5) Glycerone phosphate <=> D-Glyceraldehyde 3-phosphate. Reaction R01015 (tpiA), as in step 6 of reaction sequence 1.
6) D-Glyceraldehyde 3-phosphate <=> 3-Phospho-D-glyceroyl phosphate. Reaction R01061 (gapA, cbbG), as in step 5 of reaction sequence 1.
7) 3-Phospho-D-glyceroyl phosphate <=> 3-Phospho-D-glycerate. Reaction R01512 (CNE_1c05930, cbbK), as in step 4 of reaction sequence 1.
8) 3-Phospho-D-glycerate <=> 2-Phospho-D-glycerate. Reaction R01518 (gpmA, pgaM), as in step 3 of reaction sequence 1.
9) 2-Phospho-D-glycerate <=> Phosphoenolpyruvate. Reaction R00658 (eno1, eno2), as in step 2 of reaction sequence 1.
10) Phosphoenolpyruvate => Pyruvate. ATP + Pyruvate <=> ADP + Phosphoenolpyruvate (R00200, EC 2.7.1.40). Catalysed by pyruvate kinase: pyk1 (CNE_1c05940), pyk (CNE_2c09220), pyk3 (CNE_1c35510), pyk2 (CNE_1c20640), pyk2 (CNE_BB1p10180).

[Further reactions]
- beta-D-Glucose => beta-D-Glucose 6-phosphate. ATP + beta-D-Glucose <=> ADP + beta-D-Glucose 6-phosphate (R01600, EC 2.7.1.2). Catalysed by glucokinase: glk.
- alpha-D-Glucose 6-phosphate <=> beta-D-Glucose 6-phosphate (R02739, EC 5.3.1.9). Catalysed by glucose-6-phosphate isomerase: pgi1, pgi3, pgi.
- alpha-D-Glucose 6-phosphate <=> beta-D-Fructose 6-phosphate (R02740, EC 5.3.1.9). Catalysed by glucose-6-phosphate isomerase: pgi1, pgi3, pgi.
- Pyruvate <=> Phosphoenolpyruvate. ATP + Pyruvate + H2O <=> AMP + Phosphoenolpyruvate + Orthophosphate (R00199, EC 2.7.9.2). Catalysed by pyruvate, water dikinase: ppsA (CNE_1c19760).
- Acetyl-CoA => Acetate. ATP + Acetate + CoA <=> ADP + Acetyl-CoA + Orthophosphate (R00229, EC 6.2.1.13). Catalysed by acetate---CoA ligase (ADP-forming): CNE_BB1p05790, CNE_BB2p01920, CNE_1c26950, CNE_BB1p00200, CNE_BB1p11210, CNE_BB1p11380.
- Acetate => Acetyl-CoA. ATP + Acetate + CoA <=> AMP + Diphosphate + Acetyl-CoA (R00235, EC 6.2.1.1). Catalysed by acetyl-CoA synthetase: acsA1 (CNE_1c16240), CNE_1c11450, acsA3 (CNE_1c24100), acsA2 (CNE_1c17260), acsA (CNE_2c10630), acsA1 (CNE_BB1p02590), acsA2 (CNE_BB1p04480).
- Acetaldehyde <=> Acetate. Acetaldehyde + NAD+ + H2O <=> Acetate + NADH + H+ (R00710, EC 1.2.1.3). Catalysed by aldehyde dehydrogenase (NAD+): puuC (CNE_1c17170), CNE_BB1p07320, aldA (CNE_BB2p01420), dhaS1 (CNE_1c07510), dhaS3 (CNE_BB1p06050), dhaS1 (CNE_BB1p05400), aldX (CNE_BB1p09210), CNE_1c18970.
- Acetaldehyde <=> Acetate. Acetaldehyde + NADP+ + H2O <=> Acetate + NADPH + H+ (R00711, EC 1.2.1.-). Catalysed by aldehyde dehydrogenase: acoD (CNE_2c19240).
- (S)-Lactate <=> Pyruvate. (S)-Lactate + NAD+ <=> Pyruvate + NADH + H+ (R00703, EC 1.1.1.27). Catalysed by L-lactate dehydrogenase: ldh1 (CNE_1c06530), ldh2 (CNE_1c20740).
- Ethanol <=> Acetaldehyde. Ethanol + NADP+ <=> Acetaldehyde + NADPH + H+ (R00746, EC 1.1.1.2). Catalysed by alcohol dehydrogenase (NADP+): CNE_BB1p05630.
- Ethanol <=> Acetaldehyde. Ethanol + NAD+ <=> Acetaldehyde + NADH + H+ (R00754, EC 1.1.1.1). Catalysed by alcohol dehydrogenase: CNE_1c17820; S-(hydroxymethyl)glutathione dehydrogenase / alcohol dehydrogenase: flhA (CNE_1c00190), flhA2 (CNE_2c11700), flhA (CNE_BB1p12270); alcohol dehydrogenase, propanol-preferring: adhA (CNE_2c13630); alcohol dehydrogenase: mdh2 (CNE_2c13570).
- D-Glucose 1-phosphate <=> alpha-D-Glucose 6-phosphate (R00959, EC 5.4.2.2). Catalysed by phosphomannomutase / phosphoglucomutase: manB (CNE_1c28230).
- Ethanol <=> Acetaldehyde. Ethanol + 2 Ferricytochrome c <=> 2 Ferrocytochrome c + Acetaldehyde + 2 H+ (R05198, EC 1.1.2.8). Catalysed by alcohol dehydrogenase (cytochrome c): quiA (CNE_2c10080), exaA (CNE_1c16910).

[Compounds on the reference map, across all species]
Pyruvate; Acetyl-CoA; D-Glucose; Acetate; Oxaloacetate; Thiamin diphosphate; Phosphoenolpyruvate; Acetaldehyde; D-Fructose 6-phosphate; D-Glucose 1-phosphate; Glycerone phosphate; D-Glyceraldehyde 3-phosphate; (S)-Lactate; 3-Phospho-D-glycerate; beta-D-Glucose; 3-Phospho-D-glyceroyl phosphate; alpha-D-Glucose; D-Fructose 1,6-bisphosphate; Ethanol; 2-Phospho-D-glycerate; alpha-D-Glucose 6-phosphate; 2,3-Bisphospho-D-glycerate; beta-D-Glucose 6-phosphate; Salicin; 2-(alpha-Hydroxyethyl)thiamine diphosphate; Arbutin; Arbutin 6-phosphate; Salicin 6-phosphate; Enzyme N6-(lipoyl)lysine; Enzyme N6-(dihydrolipoyl)lysine; [Dihydrolipoyllysine-residue acetyltransferase] S-acetyldihydrolipoyllysine

Name of this pathway: Glycolysis / Gluconeogenesis - Cupriavidus necator N-1
KEGG pathway cnc00010
Class: Metabolism > Carbohydrate metabolism

Glycolysis is the process of converting glucose into pyruvate and generating small amounts of ATP (energy) and NADH (reducing power). It is a central pathway that produces important precursor metabolites: six-carbon compounds of glucose-6P and fructose-6P and three-carbon compounds of glycerone-P, glyceraldehyde-3P, glycerate-3P, phosphoenolpyruvate, and pyruvate. Acetyl-CoA, another important precursor metabolite, is produced by oxidative decarboxylation of pyruvate. When the enzyme genes of this pathway are examined in completely sequenced genomes, the reaction steps of three-carbon compounds from glycerone-P to pyruvate form a conserved core module, which is found in almost all organisms and which sometimes contains operon structures in bacterial genomes. Gluconeogenesis is a synthesis pathway of glucose from noncarbohydrate precursors. It is essentially a reversal of glycolysis with minor variations of alternative paths.

[Modules complete in this genome]
- Glycolysis, core module involving three-carbon compounds (M00002)
- Gluconeogenesis, oxaloacetate => fructose-6P (M00003)
- Pyruvate oxidation, pyruvate => acetyl-CoA (M00307)

[Related pathways]
- Citrate cycle (TCA cycle); Pentose phosphate pathway; Starch and sucrose metabolism; Pyruvate metabolism; Propanoate metabolism; Carbon fixation in photosynthetic organisms
